# Ascorbate and aldarate metabolism - Brumicola nitratireducens
KEGG pathway gni00053
Organism: Brumicola nitratireducens (Prokaryotes > Bacteria > other Gammaproteobacteria > Brumicola)
Genes are placed on KEGG's reference pathway by orthology. The organism may not use every step.
Class: Metabolism > Carbohydrate metabolism

## UDP-GlcA/GalA biosynthesis, UDP-Glc => UDP-GlcA => UDP-GalA (module M00999, complete in this genome)
(1) UDP-glucose => UDP-glucuronate. UDP-glucose + H2O + 2 NAD+ <=> UDP-glucuronate + 2 NADH + 2 H+ (R00286, EC 1.1.1.22). Catalysed by UDPglucose 6-dehydrogenase: ugd (GNIT_2481).
(2) UDP-glucuronate <=> UDP-D-galacturonate (R01385, EC 5.1.3.6). Catalysed by UDP-glucuronate 4-epimerase: GNIT_2523.

## Further reactions
- D-Glucuronolactone <=> D-Glucarate. D-Glucuronolactone + NAD+ + 2 H2O <=> D-Glucarate + NADH + H+ (R02957, EC 1.2.1.3). Catalysed by aldehyde dehydrogenase (NAD+): GNIT_0627.
- 2,5-Dioxopentanoate <=> 2-Oxoglutarate. 2,5-Dioxopentanoate + NADP+ + H2O <=> 2-Oxoglutarate + NADPH + H+ (R00264, EC 1.2.1.3). Catalysed by aldehyde dehydrogenase (NAD+): GNIT_0627.

## Modules complete in this genome
- UDP-GlcA/GalA biosynthesis, UDP-Glc => UDP-GlcA => UDP-GalA (M00999)
